Organism: Saccharopolyspora dendranthemae. Proteins placed by automatic annotation (unreviewed entries).

Member: 3-hydroxyisobutyrate dehydrogenase (EC 1.1.1.31). Genes: FHU35_15581 (A0A561U2X8)
  3-hydroxy-2-methylpropanoate + NAD(+) = 2-methyl-3-oxopropanoate + NADH + H(+) [RHEA:17681]

Pathway: L-valine degradation (amino-acid degradation) in Saccharopolyspora dendranthemae.
